MapMan bin: External stimuli response > gravity > sensing and signalling
Species: Chenopodium quinoa
Database: MapMan bin assignment (PLAZA 5.0)
Identifier: 26.3.1
Parent bin: External stimuli response > gravity
Child terms with annotated genes: External stimuli response > gravity > sensing and signalling > ubiquitin protein ligase (SGR9) (2); External stimuli response > gravity > sensing and signalling > signalling protein factor (LAZY) (7); External stimuli response > gravity > sensing and signalling > regulatory protein factor (RLD) (2); External stimuli response > gravity > sensing and signalling > transcription factor (SHR) (4); External stimuli response > gravity > sensing and signalling > transcription factor (SCR) (2); External stimuli response > gravity > sensing and signalling > ubiquitin protein ligase (WAV3) (3); External stimuli response > gravity > sensing and signalling > signalling protein factor (ARG1) (4)

External stimuli response > gravity > sensing and signalling > ubiquitin protein ligase (SGR9) (2):
AUR62025169, AUR62029008

External stimuli response > gravity > sensing and signalling > signalling protein factor (LAZY) (7):
- AUR62005649
- AUR62009914
- AUR62028277
- AUR62028901
- LOC110681822 (protein LAZY 1-like)
- LOC110688541 (uncharacterized LOC110688541)
- LOC110694645 (protein LAZY 1-like)

External stimuli response > gravity > sensing and signalling > regulatory protein factor (RLD) (2):
LOC110725839, AUR62026740

External stimuli response > gravity > sensing and signalling > transcription factor (SHR) (4):
AUR62004009, AUR62040238, LOC110717890, LOC110738544

External stimuli response > gravity > sensing and signalling > transcription factor (SCR) (2):
AUR62012891, AUR62027115

External stimuli response > gravity > sensing and signalling > ubiquitin protein ligase (WAV3) (3):
- LOC110714632 (uncharacterized LOC110714632)
- AUR62035412
- LOC110688682 (uncharacterized LOC110688682)

External stimuli response > gravity > sensing and signalling > signalling protein factor (ARG1) (4):
- AUR62039419
- LOC110718868 (chaperone protein dnaJ 15-like)
- LOC110715440 (chaperone protein dnaJ 15-like)
- LOC110713600 (chaperone protein dnaJ 16-like)
